Starch and sucrose metabolism - Bacteroides stercoris
KEGG pathway bste00500
Organism: Bacteroides stercoris (Prokaryotes > Bacteria > Bacteroidota > Bacteroides)
Genes are placed on KEGG's reference pathway by orthology. The organism may not use every step.
Class: Metabolism > Carbohydrate metabolism

## Glycogen degradation, glycogen => glucose-6P (module M00855, complete in this genome)
(1) Starch => D-Glucose 1-phosphate. Starch + Orthophosphate <=> Amylose + D-Glucose 1-phosphate (R02111, EC 2.4.1.1). Catalysed by glycogen phosphorylase: K6V31_03675; 4-alpha-glucanotransferase: K6V31_07765; pullulanase: pulA (K6V31_15845).
(2) D-Glucose 1-phosphate <=> D-Glucose 6-phosphate (R08639, EC 5.4.2.2). Catalysed by phosphoglucomutase: K6V31_04325.

## Further reactions
  ADP-glucose => Amylose. ADP-glucose + Amylose <=> ADP + Amylose (R02421, EC 2.4.1.21). Catalysed by starch synthase: K6V31_14715.
  Amylose <=> Starch (R02110, EC 2.4.1.18). Catalysed by 1,4-alpha-glucan branching enzyme: K6V31_02555.
  D-Glucose => D-Glucose 6-phosphate. ATP + D-Glucose <=> ADP + D-Glucose 6-phosphate (R00299, EC 2.7.1.2). Catalysed by glucokinase: K6V31_10175, K6V31_12420, K6V31_14005, K6V31_14210.
  D-Glucose 6-phosphate <=> D-Fructose 6-phosphate (R00771, EC 5.3.1.9). Catalysed by glucose-6-phosphate isomerase: K6V31_07675; glucose-6-phosphate isomerase, archaeal: K6V31_10165, K6V31_10180.
  Cellobiose => D-Glucose. Cellobiose + H2O <=> 2 D-Glucose (R00306, EC 3.2.1.21). Catalysed by beta-glucosidase: K6V31_07075, bglX (K6V31_07085), K6V31_08805, K6V31_09140, bglX (K6V31_11085), bglX (K6V31_11730), K6V31_14405, K6V31_15165, K6V31_15730.
  Cellulose => Cellodextrin. Cellulose + H2O <=> Cellulose + Cellodextrin (R11307, EC 3.2.1.4). Catalysed by endoglucanase: K6V31_06370.
  Cellodextrin => Cellobiose + D-Glucose. Cellodextrin + (n-2) H2O <=> (n-2) D-Glucose + Cellobiose (R02887, EC 3.2.1.21). Catalysed by beta-glucosidase: K6V31_07075, bglX, K6V31_08805, K6V31_09140, K6V31_14405, K6V31_15165, K6V31_15730.
  Cellodextrin <=> Cellobiose (R11308, EC 3.2.1.4). Catalysed by endoglucanase: K6V31_06370.
  Starch => D-Glucose. Starch + H2O <=> D-Glucose + Starch (R01790, EC 3.2.1.3). Catalysed by glucan 1,4-alpha-glucosidase: K6V31_05790, K6V31_11695.
  Starch <=> Dextrin + Maltose (R02112, EC 3.2.1.1). Catalysed by alpha-amylase: K6V31_15650; alpha-amylase: K6V31_14705.
  Maltose => D-Glucose. Maltose + H2O <=> 2 D-Glucose (R00028, EC 3.2.1.20). Catalysed by alpha-glucosidase: K6V31_14800.
  Maltose => D-Glucose + beta-D-Glucose 1-phosphate. Maltose + Orthophosphate <=> D-Glucose + beta-D-Glucose 1-phosphate (R01555, EC 2.4.1.8). Catalysed by maltose phosphorylase: K6V31_15600.
  Maltose => D-Glucose + Amylose. Amylose + n D-Glucose <=> n Maltose (R05196, EC 2.4.1.25). Catalysed by 4-alpha-glucanotransferase: K6V31_07765.
  Dextrin => D-Glucose. Dextrin + H2O <=> D-Glucose + Dextrin (R01791, EC 3.2.1.3). Catalysed by glucan 1,4-alpha-glucosidase: K6V31_05790, K6V31_11695.
  Maltodextrin => Maltose. Maltodextrin + H2O <=> Maltose (R11262, EC 3.2.1.1). Catalysed by alpha-amylase: K6V31_15650; alpha-amylase: K6V31_14705.
  Sucrose => D-Glucose + D-Fructose. Sucrose + H2O <=> D-Fructose + D-Glucose (R00801, EC 3.2.1.20). Catalysed by alpha-glucosidase: K6V31_14800.
  D-Fructose => D-Fructose 6-phosphate. ATP + D-Fructose <=> ADP + D-Fructose 6-phosphate (R00760, EC 2.7.1.4). Catalysed by fructokinase: K6V31_11025, K6V31_15205.
  beta-D-Glucoside => D-Glucose. beta-D-Glucoside + H2O <=> D-Glucose + ROH (R03527, EC 3.2.1.21). Catalysed by beta-glucosidase: K6V31_07075, bglX, K6V31_08805, K6V31_09140, K6V31_14405, K6V31_15165, K6V31_15730.

## Modules complete in this genome
  Glycogen degradation, glycogen => glucose-6P (M00855)
